EMBL GEMs Stigmatella aurantiaca DW4 3 1: Nitrogen metabolism
Organism: Stigmatella aurantiaca DW4 3 1
8 reactions and 5 genes.
The model file names no subsystems; reactions are grouped by the subsystem or pathway that their identifiers have in BiGG, VMH, KEGG or MetaCyc, so a group may be only a fragment of its pathway.

1. Allantoinase, EC 3.5.2.5
   Allantoin + H2O => Allantoate + H+  (cytosol)
   Genes: WP_013374458.1

2. Carboxylic acid dissociation
   CO2 + H2O <=> Carbonic acid  (cytosol)
   Genes: WP_002615127.1 or WP_002615145.1

3. Nitrate reductase (Ubiquinol-8)
   Ubiquinol-8 [cytosol] + Nitrate [periplasm] => Ubiquinone-8 [cytosol] + H2O [periplasm] + Nitrite [periplasm]

4. Nitrite Reductase (Ubiquinole-8, periplasm)
   3 Ubiquinol-8 [cytosol] + 2 H+ [periplasm] + Nitrite [periplasm] => 3 Ubiquinone-8 [cytosol] + 2 H2O [periplasm] + Ammonium [periplasm]

5. Nitrite Reductase (Menaquinole-8, periplasm)
   3 Menaquinol 8 [cytosol] + 2 H+ [periplasm] + Nitrite [periplasm] => 3 Menaquinone 8 [cytosol] + 2 H2O [periplasm] + Ammonium [periplasm]

6. Nitric oxide dioxygenase, EC 1.14.12.17
   NADH + 2 Nitric oxide + 2 O2 => H+ + NAD+ + 2 Nitrate  (cytosol)
   Genes: WP_002609502.1 or WP_002619550.1

7. Nitric oxide dioxygenase, EC 1.14.12.17
   NADPH + 2 Nitric oxide + 2 O2 => H+ + NADP+ + 2 Nitrate  (cytosol)
   Genes: WP_002609502.1 or WP_002619550.1

8. Ureidoglycolate hydrolase, EC 3.5.3.19
   2 H+ + H2O + (-)-Ureidoglycolate => CO2 + Glyoxylate + 2 Ammonium  (cytosol)

Genes: WP_013374458.1, WP_002615127.1, WP_002615145.1, WP_002609502.1, WP_002619550.1